Phycomyces blakesleeanus L51 v1.0 (Phybl_L51_1)

Carbohydrate-active enzymes of this genome, by CAZy family (JGI protein ids).
Taxonomy ID: 4837
Lineage: cellular organisms; Eukaryota; Opisthokonta; Fungi; Fungi incertae sedis; Mucoromycota; Mucoromycotina; Mucoromycetes; Mucorales; Phycomycetaceae; Phycomyces
PMID: 39025853
Glycoside Hydrolases (GH) in 90 proteins; GlycosylTransferases (GT) in 120 proteins; Polysaccharide Lyases (PL) in 5 proteins; Carbohydrate Esterases (CE) in 24 proteins; Auxiliary Activitys (AA) in 12 proteins; Carbohydrate-Binding Modules (CBM) in 39 proteins

GH3
  1715284
  1150944
  1855079
GH5
  1765208
  1674070
  1716783
  1641470
  1820533
  1050074
GH8
  1815708
GH9
  1818090
  1752589
GH13+GH133
  1669536
GH15
  1830067
  1644306
GH16
  1654667
  1826626
  1822875
  1646748
  1657356
GH17
  1877334
  1777273
  1865492
GH18
  1647250
  1716200
  1419835
  1672681
  1311558
  1705467
  1756189
GH18+CBM19
  1823277
GH18+CBM5+CBM5
  1639125
GH20
  1636885
  1745369
  1675121
  1813612
GH25
  1733574
GH27
  1645571
  1771800
GH28
  1655346
  1642663
  1693788
  1820574
  1657616
  1652063
  1713099
  1733067
  1814400
GH31
  1816078
  1666169
  1763788
GH32
  1643643
GH35
  1635424
GH36
  1368194
  1727711
  1368193
  1636009
GH37
  1745714
  1746238
  1825098
  1820812
GH38
  1750397
  1681485
GH46
  1634565
GH47
  1634762
  1683367
  1070392
  1762317
  1646581
  1775098
  1632371
GH51
  1849405
GH63
  1639049
GH72+CBM43
  1809681
  1870574
GH81
  1644291
GH125
  1660779
  1861246
GH152
  1673159
  1828769
  1683342
  1860408
  1669000
GHnc
  1844010
  1680064
  1836485
GT1
  1683837
  1645111
  1224039
  1878025
  1666352
  1709454
GT2
  1718927
  1702124
  1820194
  1811648
  1729922
  1650404
  1683926
  1233171
  1655890
  1647214
  1812024
  1853815
  1633627
  1646852
  1673636
  1846855
  1672996
  1634447
  1671842
  1822339
  1859325
  1696098
  1684519
  1642238
  1373048
  1652490
  1819634
  1663802
  1810805
  1639240
GT3
  1735867
  1730778
GT4
  1809178
  1751330
  1669916
  1750952
  1704009
GT8
  1779756
  1110718
  1754140
GT10
  1731842
GT15
  1807278
  1634326
  1216298
  1679732
  1809003
  1648843
  1752797
  1728604
  1710909
  1709346
  1672441
  1762109
GT17
  1731761
GT20
  1629802
  1827149
  1861328
  1733573
  1646594
  1736016
  1629816
GT21
  1770717
GT22
  1807143
  1724519
  1758277
  1770857
  1629319
GT24
  1721939
GT31
  1729262
GT31+GT32
  1730946
GT33
  1708548
GT34
  1755064
  1747440
GT39
  1877300
  1832125
  1414494
  1771797
  1872817
  1758259
  1649011
  1642457
GT41
  1703381
GT47
  1220975
GT48
  1666824
  1686572
  1879664
  1849326
  1863870
GT49
  1753038
  1809058
  1629923
  1808818
  1708282
  1631814
  1634607
GT50
  1704363
GT57
  1727824
  1645827
GT58
  1854832
GT59
  1745199
GT62
  1739612
  1717469
GT64
  1269999
GT66
  1847647
GT69
  1714848
GT71
  1838947
  1763736
  1424307
GT76
  1383037
GT77
  1630865
GT139
  1770656
GTnc
  1728820
  1695460
PL8
  1663535
PL14
  1819309
  1726294
  1629906
PL38
  1681360
CE4
  1823834
  1775163
  1674704
  1671692
  1814542
  1672714
  1681354
  1708993
  1726697
  1714268
  1630702
  1669882
  1656208
  1808297
  1647839
CE8
  1844990
  1714966
  1705608
  1817952
CE9
  1709315
CEnc
  1778113
  1497055
CEnc+CBM108
  1646794
  1632749
AA1
  1732456
  1656538
  1631407
  1721530
  1845242
AA2
  1815654
  1646527
AA5
  1822914
AA6
  1703620
  1752040
  1666612
  1752041
CBM1+GH45
  1726290
CBM12
  1647701
CBM13
  1731543
  1810599
  1654723
  1775934
  1739043
  1782809
  1650824
  1751926
  1832283
  1773775
  1719047
  1737442
  1358209
  1693529
  1744819
  1773488
CBM13+CBM13+CBM13+CBM13
  1661620
  1641628
CBM21
  1725388
  1634806
  1761674
  1745882
CBM21+GH15
  1776373
CBM48
  1847807
  1732340
CBM48+GH13
  1630264
CBM50
  1819761
  1819727
CBM50+CBM50
  1768189
  1297881
  1861689